Endocytosis - Candida orthopsilosis
KEGG pathway cot04144
Organism: Candida orthopsilosis (Eukaryotes > Fungi > Ascomycetes > Pichiomycetes)
Projected from a reference pathway through KEGG orthologs, so not all of it need apply to this organism.
Class: Cellular Processes > Transport and catabolism

## Interactions and regulation (reference wiring, genes placed by orthology)
CORT_0H02230 [VPS45] binds CORT_0E02840 [RBSN].
CORT_0F03290 [CHMP5] binds CORT_0B02120 [VPS4].
CORT_0B02120 [VPS4] binds CORT_0A04010 [VTA1].
CORT_0B00320 [CHMP7] binds CORT_0B07130 [CHMP4A_B].
CORT_0B07130 [CHMP4A_B] binds CORT_0A06930 [PDCD6IP].
CORT_0F00710 [CHMP1] binds the complex of CORT_0B02120 [VPS4] + CORT_0A04010 [VTA1] and CORT_0E06260 [CHMP2A].
CORT_0B11310 [HGS] binds CORT_0A03230 [STAM].

## Genes
CORT_0D07220: Arf3 protein [K07941]
CORT_0B03260: Mss4 phosphatidylinositol-4-phosphate 5-kinase [K00889; EC 2.7.1.68]
CORT_0D03770: Pld1 phospholipase D1 [K01115; EC 3.1.4.4]
CORT_0F03210: Chc1 protein [K04646]
CORT_0A08010: hypothetical protein [K11824]
CORT_0G00440: phosphorylated protein [K11825]
CORT_0B06120: hypothetical protein [K11826]
CORT_0A04490: hypothetical protein [K11827]
CORT_0A06800: hypothetical protein [K12562]
CORT_0F00130: Rvs167 protein [K12562]
CORT_0A10180: Ent3 epsin [K12471]
CORT_0A13340: Ent1 protein [K12471]
CORT_0D03790: Cta3 protein [K12472]
CORT_0C06280: Rsp5 E3 ubiquitin ligase [K10591; EC 2.3.2.26]
CORT_0G01250: Wal1 H [K23612]
CORT_0D01320: Arp2 component of the Arp2/3 complex [K17260]
CORT_0C05790: Arp3 protein [K18584]
CORT_0D05040: Arc40 protein [K05757]
CORT_0B04970: Arc35 ARP2/3 complex subunit [K05758]
CORT_0F04720: Arc18 ARP2/3 complex subunit [K05756]
CORT_0A00950: Arc19 ARP2/3 complex subunit [K05755]
CORT_0D04970: Arc15 ARP2/3 complex subunit [K05754]
CORT_0D05790: Ssb1 heat shock protein [K03283]
CORT_0A03210: F-actin capping protein subunit alpha [K10364]
CORT_0E00550: F-actin-capping protein subunit beta [K10365]
CORT_0B10790: Vps29 protein [K18467]
CORT_0D06360: Pep8 protein [K18466]
CORT_0A09020: Vps35 protein [K18468]
CORT_0A06280: Snx3 protein [K17918]
CORT_0G00390: Doa4 protein [K11839; EC 3.4.19.12]
CORT_0B07320: Ypt7 protein [K07897; EC 3.6.5.2]
CORT_0C06240: Ypt72 GTPase [K07897; EC 3.6.5.2]
CORT_0B11310: Vps27 ESCRT-0 complex protein [K12182]
CORT_0A03230: Hse1 protein [K04705]
CORT_0A11920: Vps23 protein [K12183]
CORT_0C02700: Vps28 protein [K12184]
CORT_0B01910: Vps22 ESCRT-II complex protein [K12188]
CORT_0A10450: Vps36 protein [K12190]
CORT_0F00740: Vps25 protein [K12189]
CORT_0A11120: Vps20 ESCRT III complex protein [K12195]
CORT_0B07130: Snf7 protein [K12194]
CORT_0A12210: Vps24 protein [K12193]
CORT_0E06260: Vps2 protein [K12191]
CORT_0B00320: hypothetical protein [K15053]
CORT_0B02120: Vps4 protein [K12196]
CORT_0A04010: Vta1 protein [K12199]
CORT_0F00710: Did2 protein [K12197]
CORT_0F03290: Cta1 protein [K12198]
CORT_0D06830: Ist1 protein [K19476]
CORT_0A06930: Rim20 protein [K12200]
CORT_0B01360: Vps5 protein [K17917]
CORT_0A00320: Rho1 GTPase [K04513]
CORT_0G00830: Ypt52 protein [K07888]
CORT_0E02840: Pep7 vesicle transport protein [K12481]
CORT_0H02230: hypothetical protein [K12479]
CORT_0A13290: Snx4 sorting nexin [K17919]
CORT_0A00910: Sec4 GTPase [K07901]
CORT_0D02050: Ypt31 protein [K07905]
CORT_0A06630: Cdc42 Rho-type GTPase [K04393]
CORT_0C05510: hypothetical protein [K12486]
CORT_0D04540: Arf3p GTPase activating protein [K12486]
CORT_0B09940: Age1 GTPase activator [K12488]
CORT_0B07490: Age3 ADP-ribosylation factor GTPase activating protein [K12492]
CORT_0D07530: Glo3 protein [K12493]
CORT_0C01730: Sec7 guanine nucleotide exchange factor (GEF) [K18442]
CORT_0D06390: Gea2 ARF GTP/GDP exchange factor [K18443]
CORT_0C04960: Arf2 ADP-ribosylation factor [K07937]
